# Glycine, serine and threonine metabolism - Polynucleobacter antarcticus
KEGG pathway pani00260
Organism: Polynucleobacter antarcticus (Prokaryotes > Bacteria > Betaproteobacteria > Polynucleobacter)
Projected from a reference pathway through KEGG orthologs, so not all of it need apply to this organism.
Only part of this genome's gene assignments is listed here.
Class: Metabolism > Amino acid metabolism

Serine is derived from 3-phospho-D-glycerate, an intermediate of glycolysis, and glycine is derived from serine. Threonine is an essential amino acid, which animals cannot synthesize. In bacteria and plants, threonine is derived from aspartate.

Serine biosynthesis, glycerate-3P => serine (module M00020, partly present)
1. 3-Phospho-D-glycerate <=> 3-Phosphonooxypyruvate. Reaction R01513.
2. 3-Phosphonooxypyruvate <=> O-Phospho-L-serine. O-Phospho-L-serine + 2-Oxoglutarate <=> 3-Phosphonooxypyruvate + L-Glutamate (R04173, EC 2.6.1.52). Catalysed by phosphoserine aminotransferase: DCO16_08535.
3. O-Phospho-L-serine => L-Serine. O-Phospho-L-serine + H2O <=> L-Serine + Orthophosphate (R00582, EC 3.1.3.3). Catalysed by phosphoserine phosphatase: serB (DCO16_05720).

Further reactions
- L-Aspartate => 4-Phospho-L-aspartate. ATP + L-Aspartate <=> ADP + 4-Phospho-L-aspartate (R00480, EC 2.7.2.4). Catalysed by aspartate kinase: DCO16_06355.
- 4-Phospho-L-aspartate => L-Aspartate 4-semialdehyde. L-Aspartate 4-semialdehyde + Orthophosphate + NADP+ <=> 4-Phospho-L-aspartate + NADPH + H+ (R02291, EC 1.2.1.11). Catalysed by aspartate-semialdehyde dehydrogenase: asd (DCO16_05175).
- Glycine <=> L-Serine. 5,10-Methylenetetrahydrofolate + Glycine + H2O <=> Tetrahydrofolate + L-Serine (R00945, EC 2.1.2.1). Catalysed by glycine hydroxymethyltransferase: glyA (DCO16_01360).
- L-Serine => Pyruvate. L-Serine <=> Pyruvate + Ammonia (R00220, EC 4.3.1.19). Catalysed by threonine dehydratase: ilvA (DCO16_10225).
- Dihydrolipoylprotein => Lipoylprotein. Dihydrolipoylprotein + NAD+ <=> Lipoylprotein + NADH + H+ (R03815, EC 1.8.1.4). Catalysed by dihydrolipoyl dehydrogenase: lpdA (DCO16_05015), lpdA (DCO16_06455).
- Glycine <=> Glyoxylate. Glycine + 2-Oxoglutarate <=> Glyoxylate + L-Glutamate (R00372, EC 2.6.1.44). Catalysed by alanine-glyoxylate transaminase / serine-glyoxylate transaminase / serine-pyruvate transaminase: DCO16_02960.
- L-Threonine => 2-Oxobutanoate. L-Threonine <=> 2-Oxobutanoate + Ammonia (R00996, EC 4.3.1.19). Catalysed by threonine dehydratase: ilvA.
- L-Serine <=> Hydroxypyruvate. L-Serine + Pyruvate <=> Hydroxypyruvate + L-Alanine (R00585, EC 2.6.1.51). Catalysed by alanine-glyoxylate transaminase / serine-glyoxylate transaminase / serine-pyruvate transaminase: DCO16_02960.
- L-Serine <=> Glycine. L-Serine + Glyoxylate <=> Hydroxypyruvate + Glycine (R00588, EC 2.6.1.45). Catalysed by alanine-glyoxylate transaminase / serine-glyoxylate transaminase / serine-pyruvate transaminase: DCO16_02960.
- L-Serine => Phosphatidylserine. CDP-diacylglycerol + L-Serine <=> CMP + Phosphatidylserine (R01800, EC 2.7.8.8). Catalysed by CDP-diacylglycerol---serine O-phosphatidyltransferase: pssA (DCO16_04135).
- L-Serine => L-Tryptophan. L-Serine + Indoleglycerol phosphate <=> L-Tryptophan + D-Glyceraldehyde 3-phosphate + H2O (R02722, EC 4.2.1.20). Catalysed by tryptophan synthase beta chain: trpB (DCO16_05205).
- 2-Phospho-D-glycerate <=> 3-Phospho-D-glycerate (R01518, EC 5.4.2.11). Catalysed by 2,3-bisphosphoglycerate-dependent phosphoglycerate mutase: DCO16_10910.

Other genes on the map
- gcvH (DCO16_00105): glycine cleavage system H protein [K02437]
